Organism: Capsicum annuum
Source: MapMan bin assignment (PLAZA 5.0)

Symbiosis signalling pathway (34):
CAN.G1834.3 CAN.G206.180 CAN.G694.46 CAN.G792.32 CAN.G134.45 CAN.G170.49 CAN.G311.124 CAN.G1725.7 CAN.G128.146 CAN.G81.6 CAN.G438.111 CAN.G982.3 CAN.G322.7 CAN.G668.46 CAN.G207.1 CAN.G1771.3 CAN.G1455.5 CAN.G918.1 CAN.G626.12 CAN.G4601.1 CAN.G960.44 CAN.G1080.2 CAN.G1363.6 CAN.G781.38 CAN.G1061.29
CAN.G1426.3 CAN.G405.10 CAN.G1891.13 CAN.G128.60 CAN.G742.35 CAN.G1080.3 CAN.G196.3 CAN.G93.19 CAN.G836.6

Arbuscule branching (10):
CAN.G473.127, CAN.G484.67, CAN.G1805.3, CAN.G100.69, CAN.G474.17, CAN.G100.68, CAN.G726.12, CAN.G352.55, CAN.G1805.5, CAN.G1280.30

Lipid biosynthesis (3):
CAN.G1125.2, CAN.G124.5, CAN.G1489.17

Solute transport (4):
CAN.G134.107, CAN.G589.11, CAN.G589.12, CAN.G710.51

MapMan bin: External stimuli response > symbiont
Identifier: 26.10
Parent bin: External stimuli response
Child terms with annotated genes: External stimuli response > symbiont > symbiosis signalling pathway (34); External stimuli response > symbiont > arbuscule branching (10); External stimuli response > symbiont > lipid biosynthesis (3); External stimuli response > symbiont > solute transport (4)
